# Carbapenem biosynthesis - Defluviicoccus vanus
KEGG pathway dvn00332
Organism: Defluviicoccus vanus (Prokaryotes > Bacteria > Alphaproteobacteria > Defluviicoccus)
Derived from the reference map by orthology, which does not show that the pathway is active here.
Class: Metabolism > Biosynthesis of other secondary metabolites

[Reactions]
* L-Glutamate => L-Glutamyl 5-phosphate. ATP + L-Glutamate <=> ADP + L-Glutamyl 5-phosphate (R00239, EC 2.7.2.11). Catalysed by glutamate 5-kinase: HQ394_08040.
* L-Glutamyl 5-phosphate => L-Glutamate 5-semialdehyde. L-Glutamate 5-semialdehyde + Orthophosphate + NADP+ <=> L-Glutamyl 5-phosphate + NADPH + H+ (R03313, EC 1.2.1.41). Catalysed by glutamate-5-semialdehyde dehydrogenase: HQ394_08045.
